2763028.3 (emmamglass/ProbioticsAndWomensHealth): Aminobenzoate degradation
Organism: Blautia intestinalis
5 reactions and 7 genes.
The model file names no subsystems; reactions are grouped by the subsystem or pathway that their identifiers have in BiGG, VMH, KEGG or MetaCyc, so a group may be only a fragment of its pathway.
The model names genes by KEGG entries, such as bhm:D558_0941. These are probably homologs, not this organism's own genes.

reaction | equation | compartment | EC | gene rule | PMID
rxn07479_c: (S)-2-Hydroxy-2-Phenylacetate:Acceptor 2-Oxidoreductase | FMN + (S)-Mandelate <-> FMNH2 + Benzoylformate | cytosol | 1.1.99.31 | bhm:D558_0941 | -
rxn03869_c: Acylamide aminohydrolase | Benzamide + H2O -> Benzoate + NH3 | cytosol | 3.5.1.4 | lagg:B0E33_10030 | -
rxn27618_c: 4-Nitrophenylphosphatase | 4-Nitrophenyl phosphate + H2O <-> PNP + Phosphate | cytosol | 3.1.3.1, 3.1.3.2, 3.1.3.41 | mpsy:CEK71_00440 | -
rxn01034_c: Benzoyl phosphate phosphohydrolase | Benzoyl phosphate + H2O -> Phosphate + H+ + Benzoate | cytosol | 3.6.1.7 | sff:FOB90_01060 or rob:CK5_00270 | -
rxn03969_c: vanillin:NAD oxidoreductase | Vanillin + H2O + NAD <-> Vanillate + NADH + 2 H+ | cytosol | 1.2.1.67 | phr:C6569_00880 or pstg:E8M01_18255 | -